# Carbon fixation pathways in prokaryotes - Ferruginibacter lapsinanis
KEGG pathway flp00720
Organism: Ferruginibacter lapsinanis (Prokaryotes > Bacteria > Bacteroidota > Ferruginibacter)
Genes are placed on KEGG's reference pathway by orthology. The organism may not use every step.
Only part of this genome's gene assignments is listed here.
Class: Metabolism > Energy metabolism

Phosphate acetyltransferase-acetate kinase pathway, acetyl-CoA => acetate (module M00579, complete in this genome):
Step 1: Acetyl-CoA <=> Acetyl phosphate. Acetyl-CoA + Orthophosphate <=> CoA + Acetyl phosphate (R00230, EC 2.3.1.8). Catalysed by phosphate acetyltransferase: pta (LK994_02690).
Step 2: Acetyl phosphate <=> Acetate. ATP + Acetate <=> ADP + Acetyl phosphate (R00315, EC 2.7.2.1). Catalysed by acetate kinase: LK994_02685.

Reductive citrate cycle (Arnon-Buchanan cycle) (module M00173, partly present):
Step 1: Acetyl-CoA => Pyruvate. 2 Reduced ferredoxin + Acetyl-CoA + CO2 + 2 H+ <=> 2 Oxidized ferredoxin + Pyruvate + CoA (R01196, EC 1.2.7.1, 1.2.7.11). Catalysed by 2-oxoglutarate/2-oxoacid ferredoxin oxidoreductase subunit alpha: LK994_06210; 2-oxoglutarate/2-oxoacid ferredoxin oxidoreductase subunit beta: LK994_04180; pyruvate-ferredoxin/flavodoxin oxidoreductase: nifJ (LK994_03890). Alternatively: Pyruvate + CoA + Oxidized flavodoxin <=> Acetyl-CoA + CO2 + Reduced flavodoxin (R10866, EC 1.2.8.1). Catalysed by pyruvate-ferredoxin/flavodoxin oxidoreductase: nifJ.
Step 2: Pyruvate => Phosphoenolpyruvate. ATP + Pyruvate + H2O <=> AMP + Phosphoenolpyruvate + Orthophosphate (R00199, EC 2.7.9.2). Catalysed by pyruvate, water dikinase: ppsA (LK994_04810).
Step 3: Phosphoenolpyruvate => Oxaloacetate. Orthophosphate + Oxaloacetate <=> H2O + Phosphoenolpyruvate + CO2 (R00345, EC 4.1.1.31). Catalysed by phosphoenolpyruvate carboxylase: LK994_13525.
Step 4: Oxaloacetate => (S)-Malate. (S)-Malate + NAD+ <=> Oxaloacetate + NADH + H+ (R00342, EC 1.1.1.37). Catalysed by malate dehydrogenase: mdh (LK994_09995).
Step 5: (S)-Malate <=> Fumarate. (S)-Malate <=> Fumarate + H2O (R01082, EC 4.2.1.2). Catalysed by fumarate hydratase, class II: fumC (LK994_06890).
Step 6: Fumarate <=> Succinate. Quinone + Succinate <=> Hydroquinone + Fumarate (R02164, EC 1.3.5.1). Catalysed by succinate dehydrogenase flavoprotein subunit: LK994_08970; succinate dehydrogenase iron-sulfur subunit: LK994_08960; succinate dehydrogenase cytochrome b subunit: LK994_08975.
Step 7: Succinate => Succinyl-CoA. ATP + Succinate + CoA <=> ADP + Orthophosphate + Succinyl-CoA (R00405, EC 6.2.1.5). Catalysed by succinyl-CoA synthetase alpha subunit: sucD (LK994_07405); succinyl-CoA synthetase beta subunit: sucC (LK994_13765).
Step 8: Succinyl-CoA => 2-Oxoglutarate. 2 Reduced ferredoxin + Succinyl-CoA + CO2 + 2 H+ <=> 2 Oxidized ferredoxin + 2-Oxoglutarate + CoA (R01197, EC 1.2.7.11, 1.2.7.3). Catalysed by 2-oxoglutarate/2-oxoacid ferredoxin oxidoreductase subunit alpha: LK994_06210; 2-oxoglutarate/2-oxoacid ferredoxin oxidoreductase subunit beta: LK994_04180.
Step 9: 2-Oxoglutarate => Isocitrate. Isocitrate + NADP+ <=> 2-Oxoglutarate + CO2 + NADPH + H+ (R00267, EC 1.1.1.42). Catalysed by isocitrate dehydrogenase: LK994_06995.
Step 10: Isocitrate => cis-Aconitate. Isocitrate <=> cis-Aconitate + H2O (R01900, EC 4.2.1.3). Catalysed by aconitate hydratase A / 2-methylisocitrate dehydratase: LK994_00390.
Step 11: cis-Aconitate => Citrate. Citrate <=> cis-Aconitate + H2O (R01325, EC 4.2.1.3). Catalysed by aconitate hydratase A / 2-methylisocitrate dehydratase: LK994_00390.
Step 12: Citrate => (3S)-Citryl-CoA. Reaction R01322.
Step 13: (3S)-Citryl-CoA => Oxaloacetate + Acetyl-CoA. Reaction R00354.

Further reactions:
Acetyl-CoA => Malonyl-CoA. ATP + Acetyl-CoA + HCO3- <=> ADP + Orthophosphate + Malonyl-CoA (R00742, EC 6.4.1.2). Catalysed by acetyl-CoA carboxylase, biotin carboxylase subunit: accC (LK994_10015); acetyl-CoA carboxylase carboxyl transferase subunit alpha: LK994_09240; acetyl-CoA carboxylase carboxyl transferase subunit beta: accD (LK994_08915); acetyl-CoA carboxylase biotin carboxyl carrier protein: accB (LK994_10010).
(S)-Methylmalonyl-CoA => (R)-Methylmalonyl-CoA. (R)-Methylmalonyl-CoA <=> (S)-Methylmalonyl-CoA (R02765, EC 5.1.99.1). Catalysed by methylmalonyl-CoA/ethylmalonyl-CoA epimerase: mce (LK994_06835).
(R)-Methylmalonyl-CoA <=> Succinyl-CoA (R00833, EC 5.4.99.2). Catalysed by methylmalonyl-CoA mutase, N-terminal domain: LK994_09115; methylmalonyl-CoA mutase, C-terminal domain: LK994_06915.
Acetoacetyl-CoA => Acetyl-CoA. 2 Acetyl-CoA <=> CoA + Acetoacetyl-CoA (R00238, EC 2.3.1.9). Catalysed by acetyl-CoA C-acetyltransferase: LK994_11580.
10-Formyltetrahydrofolate => 5,10-Methenyltetrahydrofolate. 5,10-Methenyltetrahydrofolate + H2O <=> 10-Formyltetrahydrofolate + H+ (R01655, EC 3.5.4.9). Catalysed by methylenetetrahydrofolate dehydrogenase (NADP+) / methenyltetrahydrofolate cyclohydrolase: LK994_07615.
5,10-Methenyltetrahydrofolate => 5,10-Methylenetetrahydrofolate. 5,10-Methylenetetrahydrofolate + NADP+ <=> 5,10-Methenyltetrahydrofolate + NADPH (R01220, EC 1.5.1.5). Catalysed by methylenetetrahydrofolate dehydrogenase (NADP+) / methenyltetrahydrofolate cyclohydrolase: LK994_07615.
5,10-Methylenetetrahydrofolate => 5-Methyltetrahydrofolate. 5-Methyltetrahydrofolate + NAD+ <=> 5,10-Methylenetetrahydrofolate + NADH + H+ (R07168, EC 1.5.1.54). Catalysed by methylenetetrahydrofolate reductase (NADH): metF (LK994_05045).
Acetate => Acetyl-CoA. ATP + Acetate + CoA <=> AMP + Diphosphate + Acetyl-CoA (R00235, EC 6.2.1.1). Catalysed by acetyl-CoA synthetase: acs (LK994_03350).

Modules complete in this genome:
Phosphate acetyltransferase-acetate kinase pathway, acetyl-CoA => acetate (M00579)
